Organism: Roseovarius lutimaris. Proteins placed by automatic annotation (unreviewed entries).

Sub-pathway: L-threonine from L-aspartate
Step 1 of 5: aspartate kinase (EC 2.7.2.4). Genes: SAMN04487859_105182 (A0A1I5AA10)
  L-aspartate + ATP = 4-phospho-L-aspartate + ADP [RHEA:23776]
Step 2 of 5: aspartate-semialdehyde dehydrogenase (EC 1.2.1.11). Genes: asd (SAMN04487859_104147, A0A1I4ZVY5)
  L-aspartate 4-semialdehyde + phosphate + NADP(+) = 4-phospho-L-aspartate + NADPH + H(+) [RHEA:24284]
Step 5 of 5: threonine synthase (EC 4.2.3.1). Genes: SAMN04487859_10969 (A0A1I5C1U3)
  O-phospho-L-homoserine + H2O = L-threonine + phosphate [RHEA:10840]

Not placed at a step:
Other members. Genes: SAMN04487859_10337 (A0A1I4ZA36), SAMN04487859_1444 (A0A1I5GYE8)

Pathway: L-threonine biosynthesis (amino-acid biosynthesis) in Roseovarius lutimaris.
